Organism: Rhamnella rubrinervis. Proteins placed by automatic annotation (unreviewed entries).

Member: glucose-1-phosphate adenylyltransferase (EC 2.7.7.27). Genes: FNV43_RR22819 (A0A8K0E2M7), FNV43_RR14846 (A0A8K0H438), FNV43_RR01840 (A0A8K0HSZ7), FNV43_RR11524 (A0A8K0MHY4)
  alpha-D-glucose 1-phosphate + ATP + H(+) = ADP-alpha-D-glucose + diphosphate [RHEA:12120]
Member: starch synthase (EC 2.4.1.21). Genes: FNV43_RR23911 (A0A8K0DR90), FNV43_RR19448 (A0A8K0DU24), FNV43_RR20004 (A0A8K0DYW8), FNV43_RR17416 (A0A8K0E2J0), FNV43_RR20950 (A0A8K0GQY9), FNV43_RR07820 (A0A8K0HHB6), FNV43_RR05964 (A0A8K0MLI7)
  [(1->4)-alpha-D-glucosyl](n) + ADP-alpha-D-glucose = [(1->4)-alpha-D-glucosyl](n+1) + ADP + H(+) [RHEA:18189]
Other members. Genes: FNV43_RR18067 (A0A8K0E5K1), FNV43_RR25275 (A0A8K0GM12), FNV43_RR15617 (A0A8K0GUE8), FNV43_RR12072 (A0A8K0H6V9), FNV43_RR03854 (A0A8K0HJM1)

Pathway: starch biosynthesis (glycan biosynthesis) in Rhamnella rubrinervis.
